1-deoxy-D-xylulose 5-phosphate biosynthesis in Roseibium album

Class: Metabolic intermediate biosynthesis. Proteins placed by automatic annotation (unreviewed entries).

Sub-pathway: 1-deoxy-D-xylulose 5-phosphate from D-glyceraldehyde 3-phosphate and pyruvate
Step 1 of 1: 1-deoxy-D-xylulose-5-phosphate synthase (EC 2.2.1.7). Genes: dxs_2 (LA5096_03463, A0A0M6ZEJ1)
  D-glyceraldehyde 3-phosphate + pyruvate + H(+) = 1-deoxy-D-xylulose 5-phosphate + CO2 [RHEA:12605]
